Cellular respiration > tricarboxylic acid cycle > succinate dehydrogenase complex > assembly > assembly factor (SDHAF4)
Chenopodium quinoa, MapMan bin assignment (MapMan store resource 546)

Identifier: 2.3.6.2.2
Parent bin: Cellular respiration > tricarboxylic acid cycle > succinate dehydrogenase complex > assembly

Genes assigned to this bin (2):
- aur62010038-ra
- aur62013031-ra
